One subsystem of AGORA2 Roseburia hominis ERR1022292, a genome-scale metabolic model of Roseburia hominis ERR1022292, version 2.01: 11 reactions and 12 genes.

1. arabinose-5-phosphate isomerase, EC 5.3.1.13
   D-ribulose 5-phosphate(2-) ⇌ D-Arabinose 5-phosphate  (cytosol)
   Genes: ERR1022292.contigs.RAST.CDS.5444

2. L-arabinose isomerase, EC 5.3.1.4
   L-arabinose ⇌ L-Ribulose  (cytosol)
   Genes: ERR1022292.contigs.RAST.CDS.4363

3. glucuronate isomerase (D-glucuronate), EC 5.3.1.12
   D-glucuronate ⇌ D-Fructuronate  (cytosol)
   Genes: ERR1022292.contigs.RAST.CDS.5755

4. Mannonate oxidoreductase, EC 1.1.1.57
   D-Mannonate + NAD+ ⇌ D-Fructuronate + H+ + NADH  (cytosol)
   Genes: ERR1022292.contigs.RAST.CDS.4439 or ERR1022292.contigs.RAST.CDS.1629

5. glucuronate isomerase (D-galacturonate), EC 5.3.1.12
   D-Galacturonate ⇌ D-Tagaturonate  (cytosol)
   Genes: ERR1022292.contigs.RAST.CDS.5755

6. tagaturonate reductase, EC 1.1.1.58
   D-Altronate + NAD+ ⇌ H+ + NADH + D-Tagaturonate  (cytosol)
   Genes: ERR1022292.contigs.RAST.CDS.5752

7. D-mannonate hydrolyase, EC 4.2.1.8
   D-Mannonate → 2-Dehydro-3-deoxy-D-gluconate + H2O  (cytosol)
   Genes: ERR1022292.contigs.RAST.CDS.1630 or ERR1022292.contigs.RAST.CDS.4440

8. 2-dehydro-3-deoxygluconokinase, EC 2.7.1.178, 2.7.1.45
   2-Dehydro-3-deoxy-D-gluconate + ATP → 2-Dehydro-3-deoxy-D-gluconate 6-phosphate + ADP + H+  (cytosol)
   Genes: ERR1022292.contigs.RAST.CDS.3699 or ERR1022292.contigs.RAST.CDS.3698

9. L-ribulose-phosphate 4-epimerase, EC 5.1.3.4
   L-Ribulose 5-phosphate ⇌ D-xylulose 5-phosphate(2-)  (cytosol)
   Genes: ERR1022292.contigs.RAST.CDS.4358

10. Rhamnulokinase, EC 2.7.1.5
   ATP + L-xylulose ⇌ ADP + H+ + L-Xylulose 1-phosphate  (cytosol)
   Genes: ERR1022292.contigs.RAST.CDS.4355

11. xylose isomerase, EC 5.3.1.5
   aldehydo-D-xylose ⇌ D-xylulose  (cytosol)

Genes: ERR1022292.contigs.RAST.CDS.5444, ERR1022292.contigs.RAST.CDS.4363, ERR1022292.contigs.RAST.CDS.3699, ERR1022292.contigs.RAST.CDS.3698, ERR1022292.contigs.RAST.CDS.5755, ERR1022292.contigs.RAST.CDS.4439, ERR1022292.contigs.RAST.CDS.1629, ERR1022292.contigs.RAST.CDS.1630, ERR1022292.contigs.RAST.CDS.4440, ERR1022292.contigs.RAST.CDS.4358, ERR1022292.contigs.RAST.CDS.4355, ERR1022292.contigs.RAST.CDS.5752

Subsystem: Pentose and glucuronate interconversions